A KEGG organism pathway
Organism: Kitasatospora dryopteridis KL5 (Prokaryotes > Bacteria > Actinomycetota > Kitasatosporales)
The steps and any description are KEGG's general ones. This genome's genes are matched to them by orthology.
Only part of this genome's gene assignments is listed here.

## Reactions
  D-Glyceraldehyde 3-phosphate <=> Glycerone phosphate (R01015, EC 5.3.1.1). Catalysed by triosephosphate isomerase (TIM): tpiA (ACQ614_25255).

Name of this pathway: Carbon fixation in photosynthetic organisms - Kitasatospora dryopteridis KL5
KEGG pathway kdr00710
Class: Metabolism > Energy metabolism
